A KEGG organism pathway
Organism: Bradyrhizobium guangzhouense (Prokaryotes > Bacteria > Alphaproteobacteria > Bradyrhizobium)
Projected from a reference pathway through KEGG orthologs, so not all of it need apply to this organism.
Only part of this genome's gene assignments is listed here.

Genes:
- ffs (XH91_04785): signal recognition particle 4.5S RNA [K01983]
- XH91_03825: preprotein translocase subunit SecA [K03070; EC 7.4.2.8]
- secF (XH91_17195): preprotein translocase subunit SecF [K03074]
- lepB (XH91_13280): signal peptidase I [K03100; EC 3.4.21.89]
- lepB (XH91_15745): signal peptidase I [K03100; EC 3.4.21.89]
- lepB (XH91_32465): signal peptidase I [K03100; EC 3.4.21.89]
- lspA (XH91_28595): signal peptidase II [K03101; EC 3.4.23.36]
- XH91_30125: signal peptidase II [K03101; EC 3.4.23.36]
- XH91_02170: signal recognition particle protein [K03106; EC 3.6.5.4]
- tatB (XH91_17140): sec-independent protein translocase protein TatB [K03117]
- tatC (XH91_17145): sec-independent protein translocase protein TatC [K03118]
- yajC (XH91_17185): preprotein translocase subunit YajC [K03210]

This pathway is Protein export - Bradyrhizobium guangzhouense.
KEGG pathway bgz03060
Class: Genetic Information Processing > Folding, sorting and degradation
